Organism: Catharanthus roseus
Source: CroseusCyc enzyme list, placed on PMN pathways by enzyme name (computationally predicted pathway/genome database)

Steps:
1. H+ + H2O + 2'-deoxycytidine => 2'-deoxyuridine + ammonium (EC 3.5.4.5)
   enzyme: deoxycytidine deaminase, encoded by CRO_134516
2. 2'-deoxyuridine + ATP => H+ + dUMP + ADP (EC 2.7.1.145, 2.7.1.21)
   no enzyme is linked to this step in the database
3. a 5,10-methylenetetrahydrofolate + dUMP => dTMP + a 7,8-dihydrofolate (EC 2.1.1.45)
   enzyme: thymidylate synthase, encoded by CRO_139266
4. thymidine + ATP => H+ + dTMP + ADP (EC 2.7.1.145, 2.7.1.21)
   enzyme: thymidine kinase, encoded by CRO_114825, CRO_101948
5. 2'-deoxycytidine + a nucleoside triphosphate => dCMP + a nucleoside diphosphate + H+ (EC 2.7.1.74)
   enzyme: 2'-deoxycytidine kinase, encoded by CRO_105555
   follows step 1

Genes (5): CRO_134516, CRO_139266, CRO_114825, CRO_101948, CRO_105555

The pathway described above is: pyrimidine deoxyribonucleosides salvage

Identifier: PWY-7199
Pathway class: Pyrimidine Nucleotide Salvage
Part of: superpathway of pyrimidine deoxyribonucleoside salvage
Linked pathways: dTMP -> pyrimidine deoxyribonucleotide phosphorylation; dCMP -> pyrimidine deoxyribonucleotide phosphorylation
Evidence in the reference record: computational

Summary (from the reference record of this pathway):
General Background Deoxyribonucleotides are synthesised de novo at the diphosphate level through reduction of the 2’-hydroxyl group of the corresponding ribonucleotides (see pyrimidine deoxyribonucleotides de novo biosynthesis I). This reduction is mediated by the key enzyme ribonucleoside-diphosphate reductase. The de novo synthesis of ribonucleotides is very expensive, and organisms have adapted to salvage potential precursors from their environment. Since nucleotides can not be imported into the cell due to the negative charge of the phosphate groups, salvage is limited to free bases and nucleosides. Salvage is very important for many types of organisms and cells. It has been shown that in quiescent or terminally differentiated mammalian cells, resting in the G0 phase, ribonucleotide reductase is not produced due to a block during transcription and the cells rely on salvage for deoxyribonucleotides for DNA repair [PMID 3044582, 1696835]. Similarly, the salvage pathway is the sole provider of deoxyribonucleotides to be used in DNA repair or mitochondrial DNA replication in G1 cells. Studies with the plant Arabidopsis thaliana showed that uracil salvage is necessary for early development [PMID 19563437] and that uridine salvage plays a crucial role in photoassimilate allocation and partioning [PMID 21828290]. The deoxyribonucleosides enter through the cell membrane by facilitated diffusion via a low affinity, high capacity, non-concentrative nucleoside carrier protein with a wide specificity, possessed by almost all animal cells [PMID 3048401]. The next step in the salvage pathway is the phosphorylation of the nucleosides to monophosphates. Once phosphorylation occurs, the nucleotides are trapped intracellularly due to their negative charge. About This Pathway Deoxyribonucleoside kinases salvage deoxyribonucleosides by phosphorylating them at the 5' position. The key enzymes in the salvage of pyrimidine deoxyribonucleosides are thymidine kinase (EC 2.7.1.21) (which also phosphorylates deoxyuridine) and deoxycytidine kinase (EC 2.7.1.74). This salvage pathway is well characterized in bacteria [PMID 402352], mammals [PMID 7494863], and plants [PMID 22897443]. Mammalian cells contain both of these kinases. In humans deoxycytidine kinase is encoded by the DCK gene, while two isozymes, encoded by TK1 and TK2, catalyze thymidine kinase activity [PMID 6281270, 8380161]. Arabidopsis thaliana posseses two thymidine kinase genes (TK1a and TK1b), and a broad substrate range deoxynucleoside kinase encoded by a single DNK gene that can phosphorylate both 2'-deoxyuridine and 2'-deoxycytidine [PMID 22897443]. Most eubacteria also employ this salvage pathway. However, some organisms, including Escherichia coli and Salmonella enterica enterica serovar Typhi, lack the enzyme that phosphorylates deoxycytidine. The yeast Saccharomyces cerevisiae does not have any deoxyribonucleoside kinases, and thus does not possess this pathway. In addition to these two kinases, the pathway also shows how 2'-deoxycytidine can be salvaged for the synthesis of deoxythymidine nucleotides. This is enabled by deamination to 2'-deoxyuridine, followed by phosphorylation by thymidine kinase to form dUMP. The latter can be converted directly to dTMP by the action of thymidylate synthase (EC 2.1.1.45).
